One subsystem of EMBL GEMs Leptospirillum ferrooxidans C2 3, a genome-scale metabolic model of Leptospirillum ferrooxidans C2 3: 60 reactions and 16 genes.
The model file names no subsystems; reactions are grouped by the subsystem or pathway that their identifiers have in BiGG, VMH, KEGG or MetaCyc, so a group may be only a fragment of its pathway.

- 2-hexadec-9-enoyl-sn-glycerol 3-phosphate [periplasm] => 2-hexadec-9-enoyl-sn-glycerol 3-phosphate [cytosol]. 2-Acyl-sn-glycero-3-phosphatidate (n-C16:1) transporter via facilitated diffusion (periplasm), no gene assigned.
- 2-Acyl-sn-glycero-3-phosphoethanolamine (n-C12:0) [periplasm] => 2-Acyl-sn-glycero-3-phosphoethanolamine (n-C12:0) [cytosol]. 2-Acyl-sn-glycero-3-phosphoethanolamine (n-C12:0) transporter via facilitated diffusion (periplasm), no gene assigned.
- 2-Acyl-sn-glycero-3-phosphoethanolamine (n-C14:0) [periplasm] => 2-Acyl-sn-glycero-3-phosphoethanolamine (n-C14:0) [cytosol]. 2-Acyl-sn-glycero-3-phosphoethanolamine (n-C14:0) transporter via facilitated diffusion (periplasm), no gene assigned.
- 2-Acyl-sn-glycero-3-phosphoethanolamine (n-C14:1) [periplasm] => 2-Acyl-sn-glycero-3-phosphoethanolamine (n-C14:1) [cytosol]. 2-Acyl-sn-glycero-3-phosphoethanolamine (n-C14:1) transporter via facilitated diffusion (periplasm), no gene assigned.
- 2-Acyl-sn-glycero-3-phosphoethanolamine (n-C16:1) [periplasm] => 2-Acyl-sn-glycero-3-phosphoethanolamine (n-C16:1) [cytosol]. 2-Acyl-sn-glycero-3-phosphoethanolamine (n-C16:1) transporter via facilitated diffusion (periplasm), no gene assigned.
- 2-Acyl-sn-glycero-3-phosphoethanolamine (n-C18:0) [periplasm] => 2-Acyl-sn-glycero-3-phosphoethanolamine (n-C18:0) [cytosol]. 2-Acyl-sn-glycero-3-phosphoethanolamine (n-C18:0) transporter via facilitated diffusion (periplasm), no gene assigned.
- 2-Acyl-sn-glycero-3-phosphoethanolamine (n-C18:1) [periplasm] => 2-Acyl-sn-glycero-3-phosphoethanolamine (n-C18:1) [cytosol]. 2-Acyl-sn-glycero-3-phosphoethanolamine (n-C18:1) transporter via facilitated diffusion (periplasm), no gene assigned.
- 2-Acyl-sn-glycero-3-phosphoglycerol (n-C12:0) [periplasm] => 2-Acyl-sn-glycero-3-phosphoglycerol (n-C12:0) [cytosol]. 2-Acyl-sn-glycero-3-phosphoglycerol (n-C12:0) transporter via facilitated diffusion (periplasm), no gene assigned.
- 2-Acyl-sn-glycero-3-phosphoglycerol (n-C14:1) [periplasm] => 2-Acyl-sn-glycero-3-phosphoglycerol (n-C14:1) [cytosol]. 2-Acyl-sn-glycero-3-phosphoglycerol (n-C14:1) transporter via facilitated diffusion (periplasm), no gene assigned.
- 2-Acyl-sn-glycero-3-phosphoglycerol (n-C16:0) [periplasm] => 2-Acyl-sn-glycero-3-phosphoglycerol (n-C16:0) [cytosol]. 2-Acyl-sn-glycero-3-phosphoglycerol (n-C16:0) transporter via facilitated diffusion (periplasm), no gene assigned.
- 2-Acyl-sn-glycero-3-phosphoglycerol (n-C16:1) [periplasm] => 2-Acyl-sn-glycero-3-phosphoglycerol (n-C16:1) [cytosol]. 2-Acyl-sn-glycero-3-phosphoglycerol (n-C16:1) transporter via facilitated diffusion (periplasm), no gene assigned.
- H+ [periplasm] + 4-Hydroxybenzaldehyde [periplasm] => H+ [cytosol] + 4-Hydroxybenzaldehyde [cytosol]. 4-hydroxybenzoaldehyde transport in via proton symport  (periplasm), no gene assigned.
- ATP [cytosol] + H2O [cytosol] + D-Alanyl-D-alanine [periplasm] => ADP [cytosol] + D-Alanyl-D-alanine [cytosol] + H+ [cytosol] + Phosphate [cytosol]. D-alanyl-D-alanine (DalaDala) transport via ABC system (periplasm), no gene assigned.
- Arsenite [cytosol] + ATP [cytosol] + H2O [cytosol] => ADP [cytosol] + H+ [cytosol] + Phosphate [cytosol] + Arsenite [periplasm]. Arsenite efflux via ATP hydrolysis (periplasm) (EC 3.6.3.16), encoded by WP_041774788.1.
- H+ [periplasm] + Arsenate [periplasm] <=> Arsenate [cytosol] + H+ [cytosol]. Arsenate reversible transport via symport (periplasm), no gene assigned.
- ATP [cytosol] + H2O [cytosol] + Calcium [periplasm] => ADP [cytosol] + Calcium [cytosol] + H+ [cytosol] + Phosphate [cytosol]. Calcium transport via ABC system (periplasm) (EC 3.6.3.8), encoded by WP_081495405.1.
- CO2 [periplasm] <=> CO2 [cytosol]. CO2 transporter via diffusion (periplasm), spontaneous (no gene).
- Co2+ [cytosol] + H+ [periplasm] + Potassium [periplasm] => H+ [cytosol] + Potassium [cytosol] + Co2+ [periplasm]. Cobalt transport out via proton antiporter (periplasm), encoded by WP_014448453.1 and WP_014449124.1 and WP_014449458.1 and WP_014449887.1.
- D-Alanine [periplasm] + H+ [periplasm] => D-Alanine [cytosol] + H+ [cytosol]. D-alanine transport in via proton symport (periplasm), no gene assigned.
- Ethanol [periplasm] <=> Ethanol [cytosol]. Ethanol reversible transport via diffusion (periplasm), spontaneous (no gene).
- Fe2+ [cytosol] + H+ [periplasm] + Potassium [periplasm] => H+ [cytosol] + Potassium [cytosol] + Fe2+ [periplasm]. Iron(II) transport out via antiport (periplasm), encoded by WP_014448453.1 and WP_014449124.1 and WP_014449458.1 and WP_014449887.1.
- Enterochelin [cytosol] + H+ [periplasm] => H+ [cytosol] + Enterochelin [periplasm]. Enterochelin transport (secretion), no gene assigned.
- ATP [cytosol] + H2O [cytosol] + Sn-Glycero-3-phosphoethanolamine [periplasm] => ADP [cytosol] + Sn-Glycero-3-phosphoethanolamine [cytosol] + H+ [cytosol] + Phosphate [cytosol]. Sn-glycerol-3-phosphoethanolamine transport via ABC system (periplasm), no gene assigned.
- D-Galacturonate [periplasm] + H+ [periplasm] <=> D-Galacturonate [cytosol] + H+ [cytosol]. D-galacturonate transport via proton symport, reversible (periplasm), encoded by WP_014448918.1.
- D-Glucuronate [periplasm] + H+ [periplasm] <=> D-Glucuronate [cytosol] + H+ [cytosol]. D-glucuronate transport via proton symport, reversible (periplasm), encoded by WP_014448918.1.
- Glycerol [cytosol] <=> Glycerol [periplasm]. Glycerol transport via channel (periplasm), spontaneous (no gene).
- H2O [periplasm] <=> H2O [cytosol]. H2O transport via diffusion (periplasm), spontaneous (no gene).
- H2 [periplasm] <=> H2 [cytosol]. Hydrogen transport diffusion (periplasm), spontaneous (no gene).
- ATP [cytosol] + H2O [cytosol] + KDO(2)-lipid IV(A) [cytosol] => ADP [cytosol] + H+ [cytosol] + Phosphate [cytosol] + KDO(2)-lipid IV(A) [periplasm]. KDO(2)-lipid IV A transport via ABC system (periplasm), encoded by WP_014449616.1.
- Methanol [periplasm] <=> Methanol [cytosol]. Methanol reversible transport via diffusion (periplasm), spontaneous (no gene).
- H+ [periplasm] + Mn2+ [periplasm] => H+ [cytosol] + Mn2+ [cytosol]. Manganese (Mn+2) transport in via proton symport (periplasm), no gene assigned.
- Nickel [cytosol] + H+ [periplasm] + Potassium [periplasm] => H+ [cytosol] + Potassium [cytosol] + Nickel [periplasm]. Nickel transport out via antiport (periplasm), encoded by WP_014448453.1 and WP_014449124.1 and WP_014449458.1 and WP_014449887.1.
- Formate [cytosol] + Oxalate [periplasm] <=> Oxalate [cytosol] + Formate [periplasm]. Oxalate:Formate antiporter (periplasm), no gene assigned.
- ATP [cytosol] + H2O [cytosol] + Phosphatidylethanolamine (didodecanoyl, n-C12:0) [cytosol] => ADP [cytosol] + H+ [cytosol] + Phosphate [cytosol] + Phosphatidylethanolamine (didodecanoyl, n-C12:0) [periplasm]. Phosphatidylethanolamine transport via ABC system (n-C12:0, periplasm), encoded by WP_014449616.1 or WP_014450419.1.
- ATP [cytosol] + H2O [cytosol] + Phosphatidylethanolamine (ditetradecanoyl, n-C14:0) [cytosol] => ADP [cytosol] + H+ [cytosol] + Phosphate [cytosol] + Phosphatidylethanolamine (ditetradecanoyl, n-C14:0) [periplasm]. Phosphatidylethanolamine transport via ABC system (n-C14:0, periplasm), encoded by WP_014449616.1.
- ATP [cytosol] + H2O [cytosol] + Phosphatidylethanolamine (ditetradec-7-enoyl, n-C14:1) [cytosol] => ADP [cytosol] + H+ [cytosol] + Phosphate [cytosol] + Phosphatidylethanolamine (ditetradec-7-enoyl, n-C14:1) [periplasm]. Phosphatidylethanolamine transport via ABC system (n-C14:1, periplasm), encoded by WP_014449616.1.
- ATP [cytosol] + H2O [cytosol] + Phosphatidylethanolamine (dihexadecanoyl, n-C16:0) [cytosol] => ADP [cytosol] + H+ [cytosol] + Phosphate [cytosol] + Phosphatidylethanolamine (dihexadecanoyl, n-C16:0) [periplasm]. Phosphatidylethanolamine transport via ABC system (n-C16:0, periplasm), encoded by WP_014449616.1 or WP_014450419.1.
- ATP [cytosol] + H2O [cytosol] + Phosphatidylethanolamine (dihexadec-9enoyl, n-C16:1) [cytosol] => ADP [cytosol] + H+ [cytosol] + Phosphate [cytosol] + Phosphatidylethanolamine (dihexadec-9enoyl, n-C16:1) [periplasm]. Phosphatidylethanolamine transport via ABC system (n-C16:1, periplasm), encoded by WP_014449616.1 or WP_014450419.1.
- ATP [cytosol] + H2O [cytosol] + Phosphatidylethanolamine (dioctadecanoyl, n-C18:0) [cytosol] => ADP [cytosol] + H+ [cytosol] + Phosphate [cytosol] + Phosphatidylethanolamine (dioctadecanoyl, n-C18:0) [periplasm]. Phosphatidylethanolamine transport via ABC system (n-C18:0, periplasm), encoded by WP_014449616.1 or WP_014450419.1.
- ATP [cytosol] + H2O [cytosol] + Phosphatidylethanolamine (dioctadec-11-enoyl, n-C18:1) [cytosol] => ADP [cytosol] + H+ [cytosol] + Phosphate [cytosol] + Phosphatidylethanolamine (dioctadec-11-enoyl, n-C18:1) [periplasm]. Phosphatidylethanolamine transport via ABC system (n-C18:1, periplasm), encoded by WP_014449616.1 or WP_014450419.1.
- ATP [cytosol] + H2O [cytosol] + Phosphatidylglycerol (didodecanoyl, n-C12:0) [cytosol] => ADP [cytosol] + H+ [cytosol] + Phosphate [cytosol] + Phosphatidylglycerol (didodecanoyl, n-C12:0) [periplasm]. Phosphatidylglycerol transport via ABC system (n-C12:0, periplasm), encoded by WP_014449616.1.
- ATP [cytosol] + H2O [cytosol] + Phosphatidylglycerol (ditetradecanoyl, n-C14:0) [cytosol] => ADP [cytosol] + H+ [cytosol] + Phosphate [cytosol] + Phosphatidylglycerol (ditetradecanoyl, n-C14:0) [periplasm]. Phosphatidylglycerol transport via ABC system (n-C14:0, periplasm), encoded by WP_014449616.1.
- ATP [cytosol] + H2O [cytosol] + Phosphatidylglycerol (ditetradec-7-enoyl, n-C14:1) [cytosol] => ADP [cytosol] + H+ [cytosol] + Phosphate [cytosol] + Phosphatidylglycerol (ditetradec-7-enoyl, n-C14:1) [periplasm]. Phosphatidylglycerol transport via ABC system (n-C14:1, periplasm), encoded by WP_014449616.1.
- ATP [cytosol] + H2O [cytosol] + Phosphatidylglycerol (dihexadecanoyl, n-C16:0) [cytosol] => ADP [cytosol] + H+ [cytosol] + Phosphate [cytosol] + Phosphatidylglycerol (dihexadecanoyl, n-C16:0) [periplasm]. Phosphatidylglycerol transport via ABC system (n-C16:0, periplasm), encoded by WP_014449616.1.
- ATP [cytosol] + H2O [cytosol] + Phosphatidylglycerol (dihexadec-9-enoyl, n-C16:1) [cytosol] => ADP [cytosol] + H+ [cytosol] + Phosphate [cytosol] + Phosphatidylglycerol (dihexadec-9-enoyl, n-C16:1) [periplasm]. Phosphatidylglycerol transport via ABC system (n-C16:1, periplasm), encoded by WP_014449616.1.
- ATP [cytosol] + H2O [cytosol] + Phosphatidylglycerol (dioctadecanoyl, n-C18:0) [cytosol] => ADP [cytosol] + H+ [cytosol] + Phosphate [cytosol] + Phosphatidylglycerol (dioctadecanoyl, n-C18:0) [periplasm]. Phosphatidylglycerol transport via ABC system (n-C18:0, periplasm), encoded by WP_014449616.1.
- ATP [cytosol] + H2O [cytosol] + Phosphatidylglycerol (dioctadec-11-enoyl, n-C18:1) [cytosol] => ADP [cytosol] + H+ [cytosol] + Phosphate [cytosol] + Phosphatidylglycerol (dioctadec-11-enoyl, n-C18:1) [periplasm]. Phosphatidylglycerol transport via ABC system (n-C18:1, periplasm), encoded by WP_014449616.1.
- ATP [cytosol] + H2O [cytosol] + Phosphatidylglycerophosphate (didodecanoyl, n-C12:0) [cytosol] => ADP [cytosol] + H+ [cytosol] + Phosphate [cytosol] + Phosphatidylglycerophosphate (didodecanoyl, n-C12:0) [periplasm]. Phosphatidylglycerophosphate transport via ABC system (n-C12:0, periplasm), encoded by WP_014449616.1 or WP_014450419.1.
- ATP [cytosol] + H2O [cytosol] + Phosphatidylglycerophosphate (ditetradecanoyl, n-C14:0) [cytosol] => ADP [cytosol] + H+ [cytosol] + Phosphate [cytosol] + Phosphatidylglycerophosphate (ditetradecanoyl, n-C14:0) [periplasm]. Phosphatidylglycerophosphate transport via ABC system (n-C14:0, periplasm), encoded by WP_014449616.1.
- ATP [cytosol] + H2O [cytosol] + Phosphatidylglycerophosphate (ditetradec-7-enoyl, n-C14:1) [cytosol] => ADP [cytosol] + H+ [cytosol] + Phosphate [cytosol] + Phosphatidylglycerophosphate (ditetradec-7-enoyl, n-C14:1) [periplasm]. Phosphatidylglycerophosphate transport via ABC system (n-C14:1, periplasm), encoded by WP_014449616.1.
- ATP [cytosol] + H2O [cytosol] + Phosphatidylglycerophosphate (dihexadecanoyl, n-C16:0) [cytosol] => ADP [cytosol] + H+ [cytosol] + Phosphate [cytosol] + Phosphatidylglycerophosphate (dihexadecanoyl, n-C16:0) [periplasm]. Phosphatidylglycerophosphate transport via ABC system (n-C16:0, periplasm), encoded by WP_014449616.1 or WP_014450419.1.
- ATP [cytosol] + H2O [cytosol] + Phosphatidylglycerophosphate (dihexadec-9-enoyl, n-C16:1) [cytosol] => ADP [cytosol] + H+ [cytosol] + Phosphate [cytosol] + Phosphatidylglycerophosphate (dihexadec-9-enoyl, n-C16:1) [periplasm]. Phosphatidylglycerophosphate transport via ABC system (n-C16:1, periplasm), encoded by WP_014449616.1 or WP_014450419.1.
- ATP [cytosol] + H2O [cytosol] + Phosphatidylglycerophosphate (dioctadecanoyl, n-C18:0) [cytosol] => ADP [cytosol] + H+ [cytosol] + Phosphate [cytosol] + Phosphatidylglycerophosphate (dioctadecanoyl, n-C18:0) [periplasm]. Phosphatidylglycerophosphate transport via ABC system (n-C18:0, periplasm), encoded by WP_014449616.1 or WP_014450419.1.
- ATP [cytosol] + H2O [cytosol] + Phosphatidylglycerophosphate (dioctadec-11-enoyl, n-C18:1) [cytosol] => ADP [cytosol] + H+ [cytosol] + Phosphate [cytosol] + Phosphatidylglycerophosphate (dioctadec-11-enoyl, n-C18:1) [periplasm]. Phosphatidylglycerophosphate transport via ABC system (n-C18:1, periplasm), encoded by WP_014449616.1 or WP_014450419.1.
- ATP [cytosol] + H2O [cytosol] + Protoheme [cytosol] => ADP [cytosol] + H+ [cytosol] + Phosphate [cytosol] + Protoheme [periplasm]. Protoheme transport via ABC system (periplasm) (EC 3.6.3.41), encoded by WP_014449396.1 and WP_014449397.1 and WP_014449398.1.
- H+ [periplasm] + Propionate (n-C3:0) [periplasm] => H+ [cytosol] + Propionate (n-C3:0) [cytosol]. H+/Propionate symporter (periplasm), no gene assigned.
- Toluene [periplasm] <=> Toluene [cytosol]. Toluene transport via diffusion, no gene assigned.
- Zinc [cytosol] + H+ [periplasm] + Potassium [periplasm] => H+ [cytosol] + Potassium [cytosol] + Zinc [periplasm]. Zinc transport out via antiport (periplasm), encoded by WP_014448453.1 and WP_014449124.1 and WP_014449458.1 and WP_014449887.1.
- H+ [cytosol] + Indole [cytosol] => H+ [periplasm] + Indole [periplasm]. Indole transport via proton symport, irreversible (periplasm), encoded by WP_014449301.1 or (WP_014449123.1 and WP_014449300.1) or (WP_014449300.1 and WP_014449301.1) or (WP_014449300.1 and WP_014449301.1 and WP_014449928.1).
- H+ [periplasm] + Indole [periplasm] <=> H+ [cytosol] + Indole [cytosol]. Indole transport via proton symport, reversible (periplasm), no gene assigned.

Genes: WP_041774788.1, WP_081495405.1, WP_014448453.1, WP_014449124.1, WP_014449458.1, WP_014449887.1, WP_014448918.1, WP_014449301.1, WP_014449123.1, WP_014449300.1, WP_014449928.1, WP_014449616.1, WP_014450419.1, WP_014449396.1, WP_014449397.1, WP_014449398.1

Subsystem: Transport, Inner Membrane